Chorismate biosynthesis in Streptococcus pseudoporcinus LQ 940-04

Class: Metabolic intermediate biosynthesis. Proteins placed by automatic annotation (unreviewed entries).

Sub-pathway: chorismate from D-erythrose 4-phosphate and phosphoenolpyruvate
Step 3 of 7: 3-dehydroquinate dehydratase (EC 4.2.1.10). Genes: aroD (STRPS_0187, G5K6U8)
  3-dehydroquinate = 3-dehydroshikimate + H2O [RHEA:21096]
Step 4 of 7: shikimate dehydrogenase (NADP(+)) (EC 1.1.1.25); quinate/shikimate dehydrogenase [NAD(P)(+)] (EC 1.1.1.282); quinate/shikimate dehydrogenase (NAD(+)) (EC 1.1.1.24). Genes: aroE (STRPS_0529, G5K9V7)
  shikimate + NADP(+) = 3-dehydroshikimate + NADPH + H(+) [RHEA:17737]
  L-quinate + NAD(+) = 3-dehydroquinate + NADH + H(+) [RHEA:22364]
  shikimate + NAD(+) = 3-dehydroshikimate + NADH + H(+) [RHEA:17741]
Step 5 of 7: shikimate kinase (EC 2.7.1.71). Genes: aroK (STRPS_0375, G5K9F6)
  shikimate + ATP = 3-phosphoshikimate + ADP + H(+) [RHEA:13121]
Step 6 of 7: 3-phosphoshikimate 1-carboxyvinyltransferase (EC 2.5.1.19). Genes: aroA (STRPS_0376, G5K9F7)
  3-phosphoshikimate + phosphoenolpyruvate = 5-O-(1-carboxyvinyl)-3-phosphoshikimate + phosphate [RHEA:21256]
Step 7 of 7: chorismate synthase (EC 4.2.3.5). Genes: aroC (STRPS_0188, G5K6U9)
  5-O-(1-carboxyvinyl)-3-phosphoshikimate = chorismate + phosphate [RHEA:21020]
